# Glycine, serine and threonine metabolism - Owariibacterium komagatae
KEGG pathway oko00260
Organism: Owariibacterium komagatae (Prokaryotes > Bacteria > Clostridia > Owariibacterium)
Genes are placed on KEGG's reference pathway by orthology. The organism may not use every step.
Only part of this genome's gene assignments is listed here.
Class: Metabolism > Amino acid metabolism

Threonine biosynthesis, aspartate => homoserine => threonine (module M00018, partly present)
1) L-Aspartate => 4-Phospho-L-aspartate. Reaction R00480.
2) 4-Phospho-L-aspartate => L-Aspartate 4-semialdehyde. L-Aspartate 4-semialdehyde + Orthophosphate + NADP+ <=> 4-Phospho-L-aspartate + NADPH + H+ (R02291, EC 1.2.1.11). Catalysed by aspartate-semialdehyde dehydrogenase: asd (Ruko_03100).
3) L-Aspartate 4-semialdehyde <=> L-Homoserine. Reaction R01773 or R01775.
4) L-Homoserine => O-Phospho-L-homoserine. ATP + L-Homoserine <=> ADP + O-Phospho-L-homoserine (R01771, EC 2.7.1.39). Catalysed by homoserine kinase: thrB (Ruko_07390).
5) O-Phospho-L-homoserine => L-Threonine. O-Phospho-L-homoserine + H2O <=> L-Threonine + Orthophosphate (R01466, EC 4.2.3.1). Catalysed by threonine synthase: thrC (Ruko_01130).

Serine biosynthesis, glycerate-3P => serine (module M00020, partly present)
1) 3-Phospho-D-glycerate <=> 3-Phosphonooxypyruvate. 3-Phospho-D-glycerate + NAD+ <=> 3-Phosphonooxypyruvate + NADH + H+ (R01513, EC 1.1.1.95). Catalysed by D-3-phosphoglycerate dehydrogenase / 2-oxoglutarate reductase: Ruko_23380.
2) 3-Phosphonooxypyruvate <=> O-Phospho-L-serine. O-Phospho-L-serine + 2-Oxoglutarate <=> 3-Phosphonooxypyruvate + L-Glutamate (R04173, EC 2.6.1.52). Catalysed by phosphoserine aminotransferase: serC (Ruko_27970).
3) O-Phospho-L-serine => L-Serine. Reaction R00582.

Further reactions
Glycine <=> L-Serine. 5,10-Methylenetetrahydrofolate + Glycine + H2O <=> Tetrahydrofolate + L-Serine (R00945, EC 2.1.2.1). Catalysed by glycine hydroxymethyltransferase: glyA (Ruko_10310).
L-Serine => Pyruvate. L-Serine <=> Pyruvate + Ammonia (R00220, EC 4.3.1.17, 4.3.1.19). Catalysed by L-serine dehydratase: sdaAA (Ruko_26440), sdaAB (Ruko_26450); threonine dehydratase: ilvA (Ruko_00660).
L-Threonine => 2-Oxobutanoate. L-Threonine <=> 2-Oxobutanoate + Ammonia (R00996, EC 4.3.1.19). Catalysed by threonine dehydratase: ilvA.
2-Phospho-D-glycerate <=> 3-Phospho-D-glycerate (R01518, EC 5.4.2.12). Catalysed by 2,3-bisphosphoglycerate-independent phosphoglycerate mutase: gpmI (Ruko_25010).
